Organism: Hymenobacter glacialis. Proteins placed by automatic annotation (unreviewed entries).

Sub-pathway: CTP from UDP
Step 2 of 2: CTP synthase (glutamine hydrolyzing) (EC 6.3.4.2). Genes: pyrG (BEN48_04830, A0A1G1SUI6)
  UTP + L-glutamine + ATP + H2O = CTP + L-glutamate + ADP + phosphate + 2 H(+) [RHEA:26426]
  UTP + NH4(+) + ATP = CTP + ADP + phosphate + 2 H(+) [RHEA:16597]
  L-glutamine + H2O = L-glutamate + NH4(+) [RHEA:15889]

Pathway: CTP biosynthesis via de novo pathway (pyrimidine metabolism) in Hymenobacter glacialis.
